Organism: Ceratophyllum demersum
Source: MapMan bin assignment (PLAZA 5.0)

Genes assigned to this bin (3):
- CDE09G1152
- CDE07G0959
- CDE04G2138

MapMan bin: Protein biosynthesis > ribosome biogenesis > large ribosomal subunit (LSU) > LSU proteome > component RPL3
Identifier: 17.1.2.1.1
Parent bin: Protein biosynthesis > ribosome biogenesis > large ribosomal subunit (LSU) > LSU proteome
